2-Oxopent-4-enoate Metabolism (SMP0466482, PW485970)

Organism: Providencia rustigianii DSM 4541
Category: Metabolite Pathway / Metabolic
Propagated by homology from SMP0001904

Reactions among these elements:
1. (2Z)-2-hydroxypenta-2,4-dienoate => 2-oxopent-4-enoate
2. 2-Hydroxy-2,4-pentadienoate => 2-oxopent-4-enoate

Proteins:
Multidrug resistance protein mdtC; Soluble pyridine nucleotide transhydrogenase; 2-isopropylmalate synthase; Pyrroline-5-carboxylate reductase

Genes in the diagram:
hmuT, PROVRUST_04904, PROVRUST_04716

Compounds and other labels in the diagram:
(2Z)-2-hydroxypenta-2,4-dienoate; 2-Hydroxy-2,4-pentadienoate; 2-Hydroxy-3-(4-hydroxyphenyl)propenoic acid; 2-Hydroxy-6-ketononadienedicarboxylate; 2-Hydroxy-6-ketononatrienedioate; 2-oxopent-4-enoate; 3-(2,3-dihydroxyphenyl)propanoate; 3-(3-Hydroxyphenyl)propanoic acid; 4-hydroxy-2-oxopentanoate; Acetaldehyde; Acetyl-CoA; Acetylhomoserine; cis-3-(3-Carboxyethenyl)-3,5-cyclohexadiene-1,2-diol; Coenzyme A; Fumaric acid; Hydrogen Ion; m-Coumaric acid; NAD; NADH; NAD  H+; Oxygen; Protein; Pyruvic acid; Succinic acid; trans-Cinnamic acid; ubiquinone; Water

Summary:
The pathway starts with trans-cinnamate interacting with a hydrogen ion, an oxygen molecule, and a NADH through a cinnamate dioxygenase resulting in a NAD and a cis-3-(3-Carboxyethenyl)-3,5-cyclohexadiene-1,2-diol which then interact together through a 2,3-dihydroxy-2,3-dihydrophenylpropionate dehydrogenase resulting in the release of a hydrogen ion, an NADH molecule and a 2,3 dihydroxy-trans-cinnamate. The second way by which the 2,3 dihydroxy-trans-cinnamate is acquired is through a 3-hydroxy-trans-cinnamate interacting with a hydrogen ion, a NADH and an oxygen molecule through a 3-(3-hydroxyphenyl)propionate 2-hydroxylase resulting in the release of a NAD molecule, a water molecule and a 2,3-dihydroxy-trans-cinnamate. The compound 2,3 dihydroxy-trans-cinnamate then interacts with an oxygen molecule through a 2,3-dihydroxyphenylpropionate 1,2-dioxygenase resulting in a hydrogen ion and a 2-hydroxy-6-oxonona-2,4,7-triene-1,9-dioate. The latter compound then interacts with a water molecule through a 2-hydroxy-6-oxononatrienedioate hydrolase resulting in a release of a hydrogen ion, a fumarate molecule and (2Z)-2-hydroxypenta-2,4-dienoate. The latter compound reacts spontaneously to isomerize into a 2-oxopent-4-enoate. This compound is then hydrated through a 2-oxopent-4-enoate hydratase resulting in a 4-hydroxy-2-oxopentanoate. This compound then interacts with a 4-hydroxy-2-ketovalerate aldolase resulting in the release of a pyruvate, and an acetaldehyde. The acetaldehyde then interacts with a coenzyme A and a NAD molecule through a acetaldehyde dehydrogenase resulting in a hydrogen ion, a NADH and an acetyl-coa which can be incorporated into the TCA cycle